Nitrate reduction (assimilation) in Burkholderia cenocepacia J2315

Class: Nitrogen metabolism. Proteins placed by automatic annotation (unreviewed entries).

Other members. Genes: nirB (BCAM1685, B4EKT5)
